A KEGG organism pathway
Organism: Pseudomonas citronellolis (Prokaryotes > Bacteria > other Gammaproteobacteria > Pseudomonas)
Derived from the reference map by orthology, which does not show that the pathway is active here.

[Genes]
- PcP3B5_07780: preprotein translocase subunit SecY [K03076]
- PcP3B5_07420: preprotein translocase subunit SecE [K03073]
- PcP3B5_50010: preprotein translocase subunit SecD [K03072]
- PcP3B5_50000: preprotein translocase subunit SecF [K03074]
- PcP3B5_50020: preprotein translocase subunit YajC [K03210]
- yidC (PcP3B5_62320): Membrane protein insertase YidC [K03217]
- PcP3B5_12300: preprotein translocase subunit SecA [K03070; EC 7.4.2.8]
- secB (PcP3B5_58750): Protein-export protein SecB [K03071]
- ffh (PcP3B5_49410): Signal recognition particle protein [K03106; EC 3.6.5.4]
- PcP3B5_24070: Bacteria_small_SRP [K01983]
- ftsY (PcP3B5_05120): Signal recognition particle receptor FtsY [K03110]
- tatA_1 (PcP3B5_05740): Sec-independent protein translocase protein TatA [K03116]
- tatA_2 (PcP3B5_13450): Sec-independent protein translocase protein TatA [K03116]
- tatB (PcP3B5_05730): Sec-independent protein translocase protein TatB [K03117]
- tatC (PcP3B5_05720): Sec-independent protein translocase protein TatC [K03118]
- lepB (PcP3B5_49020): Signal peptidase I [K03100; EC 3.4.21.89]
- lspA (PcP3B5_10360): Lipoprotein signal peptidase [K03101; EC 3.4.23.36]

This pathway is Protein export - Pseudomonas citronellolis.
KEGG pathway pcq03060
Class: Genetic Information Processing > Folding, sorting and degradation
